EMBL GEMs Myxococcus stipitatus DSM 14675: Cofactor and Prosthetic Group Biosynthesis
Organism: Myxococcus stipitatus DSM 14675
126 reactions and 127 genes.
The model file names no subsystems; reactions are grouped by the subsystem or pathway that their identifiers have in BiGG, VMH, KEGG or MetaCyc, so a group may be only a fragment of its pathway.

1. 4-amino-4-deoxychorismate synthase, EC 2.6.1.85
   Chorismate + L-Glutamine => 4-amino-4-deoxychorismate + L-Glutamate  (cytosol)
   Genes: WP_015347310.1 and WP_015347311.1

2. 4-aminobenzoate synthase, EC 4.1.3.38
   4-amino-4-deoxychorismate => 4-Aminobenzoate + H+ + Pyruvate  (cytosol)
   Genes: WP_015350143.1

3. Dihydropteroate synthase, EC 2.5.1.15
   4-Aminobenzoate + 6-hydroxymethyl-dihydropterin pyrophosphate => Dihydropteroate + Diphosphate  (cytosol)
   Genes: WP_015350406.1

4. Dihydrofolate synthase, EC 6.3.2.17
   ATP + Dihydropteroate + L-Glutamate => ADP + 7,8-Dihydrofolate + H+ + Phosphate  (cytosol)
   Genes: WP_015350406.1 or WP_044283686.1

5. Dihydrofolate reductase, EC 1.5.1.3
   7,8-Dihydrofolate + H+ + Nicotinamide adenine dinucleotide phosphate - reduced <=> Nicotinamide adenine dinucleotide phosphate + 5,6,7,8-Tetrahydrofolate  (cytosol)
   Genes: WP_015352091.1

6. 1-deoxy-D-xylulose 5-phosphate synthase, EC 2.2.1.7
   Glyceraldehyde 3-phosphate + H+ + Pyruvate => CO2 + 1-deoxy-D-xylulose 5-phosphate  (cytosol)
   Genes: WP_015350636.1

7. Pyridoxine 5'-phosphate synthase
   1-deoxy-D-xylulose 5-phosphate + Nicotinamide adenine dinucleotide + O-Phospho-4-hydroxy-L-threonine => CO2 + H+ + 2 H2O + Nicotinamide adenine dinucleotide - reduced + Pyridoxine 5'-phosphate + Phosphate  (cytosol)
   Genes: WP_015346100.1 and WP_015350404.1

8. Pyridoxine 5'-phosphate oxidase, EC 1.4.3.5
   O2 + Pyridoxine 5'-phosphate => Hydrogen peroxide + Pyridoxal 5'-phosphate  (cytosol)
   Genes: WP_015346916.1 or WP_015350402.1

9. D-alanine transaminase
   D-Alanine + Pyridoxal 5'-phosphate => Pyridoxamine 5'-phosphate + Pyruvate  (cytosol)
   Genes: WP_015347063.1 or WP_015347451.1

10. Hypothetical enyme, EC 3.1.3.74
   H2O + Pyridoxamine 5'-phosphate => Phosphate + Pyridoxamine  (cytosol)

11. Pyridoxamine 5'-phosphate oxidase, EC 1.4.3.5
   H2O + O2 + Pyridoxamine 5'-phosphate => Hydrogen peroxide + Ammonium + Pyridoxal 5'-phosphate  (cytosol)
   Genes: WP_015346916.1 or WP_015350402.1

12. Alanine transaminase
   L-Alanine + Pyridoxal 5'-phosphate => Pyridoxamine 5'-phosphate + Pyruvate  (cytosol)
   Genes: WP_015347063.1 or WP_015347451.1

13. Thiazole phosphate synthesis
   ATP + L-Cysteine + 1-deoxy-D-xylulose 5-phosphate + L-Tyrosine => 4-Methyl-5-(2-phosphoethyl)-thiazole + L-Alanine + AMP + CO2 + H+ + H2O + Diphosphate + 4-Hydroxy-benzyl alcohol  (cytosol)
   Genes: WP_015349285.1 or WP_015350223.1

14. Thiamine-phosphate diphosphorylase, EC 2.5.1.3
   2-Methyl-4-amino-5-hydroxymethylpyrimidine diphosphate + 4-Methyl-5-(2-phosphoethyl)-thiazole + H+ => Diphosphate + Thiamin monophosphate  (cytosol)
   Genes: WP_015350830.1

15. Thiamine-phosphate kinase, EC 2.7.4.16
   ATP + Thiamin monophosphate => ADP + Thiamine diphosphate  (cytosol)
   Genes: WP_015352833.1

16. Thiamin pyrophosphatase, EC 3.6.1.15
   H2O + Thiamine diphosphate => H+ + Phosphate + Thiamin monophosphate  (cytosol)
   Genes: WP_015350915.1

17. Thiazole phosphate synthesis
   ATP + Dehydroglycine + 1-deoxy-D-xylulose 5-phosphate + H+ + IscS with bound sulfur + Nicotinamide adenine dinucleotide phosphate - reduced => 4-Methyl-5-(2-phosphoethyl)-thiazole + AMP + CO2 + 2 H2O + IscS sulfur acceptor protein + Nicotinamide adenine dinucleotide phosphate + Diphosphate  (cytosol)
   Genes: WP_015345709.1 and WP_015348556.1 and WP_015350223.1 and WP_015351106.1

18. ISC Cysteine desulfuration
   L-Cysteine + IscS sulfur acceptor protein => L-Alanine + IscS with bound sulfur  (cytosol)
   Genes: WP_015345709.1 or WP_015351026.1

19. ISC [2Fe-2S] regeneration
   [2Fe-1S] desulfurated iron-sulfur cluster + IscS with bound sulfur + IscU scaffold protein => 4 H+ + IscS sulfur acceptor protein + IscU with bound [2Fe-2S] cluster  (cytosol)
   Genes: WP_015351026.1 and WP_015351027.1

20. ISC [2Fe-2S] Synthesis II
   Flavin adenine dinucleotide reduced + 2 Fe2+ + 2 IscS with bound sulfur + IscU with bound [2Fe-2S] cluster => Flavin adenine dinucleotide oxidized + 6 H+ + 2 IscS sulfur acceptor protein + IscU with two bound [2Fe-2S] clusters  (cytosol)

21. ISC [4Fe-4S] Reduction
   Flavin adenine dinucleotide reduced + 2 H+ + IscU with two bound [2Fe-2S] clusters => Flavin adenine dinucleotide oxidized + IscU with bound [4Fe-4S] cluster  (cytosol)
   Genes: WP_015351027.1

22. ISC [4Fe-4S] Transfer
   4 H+ + IscU with bound [4Fe-4S] cluster => [4Fe-4S] iron-sulfur cluster + IscU scaffold protein  (cytosol)
   Genes: WP_015351027.1 and WP_015351028.1

23. Lipoate synthase
   [4Fe-4S] iron-sulfur cluster + 2 S-Adenosyl-L-methionine + H+ + Nicotinamide adenine dinucleotide + Octanoate (protein bound) => [2Fe-2S] iron-sulfur cluster + 2 5'-Deoxyadenosine + 2 Fe2+ + Lipoate (protein bound) + 2 L-Methionine + Nicotinamide adenine dinucleotide - reduced  (cytosol)
   Genes: WP_015349298.1

24. Biotin synthase
   [2Fe-2S] iron-sulfur cluster + S-Adenosyl-L-methionine + Dethiobiotin => [2Fe-1S] desulfurated iron-sulfur cluster + Biotin + 5'-Deoxyadenosine + H+ + L-Methionine  (cytosol)
   Genes: WP_015346890.1

25. Biotin synthase, EC 2.8.1.6
   Dethiobiotin + 2 Sulfur <=> Biotin + Hydrogen sulfide  (cytosol)

26. 5'-deoxyadenosine nuclosidase
   5'-Deoxyadenosine + H2O => 5'-deoxyribose + Adenine  (cytosol)

27. Ferrochelatase, EC 4.99.1.1
   Fe2+ + Protoporphyrin => 2 H+ + Protoheme  (cytosol)
   Genes: WP_015347258.1

28. Heme O synthase, EC 2.5.1.-
   Farnesyl diphosphate + H2O + Protoheme => Heme O + Diphosphate  (cytosol)
   Genes: WP_015351413.1

29. Sirohydrochlorin ferrochelatase, EC 4.99.1.4
   Fe2+ + Sirohydrochlorin => 3 H+ + Siroheme  (cytosol)
   Genes: WP_015348261.1 or WP_015348262.1

30. ISC [2Fe-2S] Transfer
   4 H+ + IscU with bound [2Fe-2S] cluster => [2Fe-2S] iron-sulfur cluster + IscU scaffold protein  (cytosol)
   Genes: WP_015351027.1 and WP_015351028.1

31. MoaD sulfuration (nadh, assumed)
   IscS with bound sulfur + MoaD Protein with bound AMP + Nicotinamide adenine dinucleotide - reduced => AMP + IscS sulfur acceptor protein + MoaD Protein with thiocarboxylate + Nicotinamide adenine dinucleotide  (cytosol)

32. Molybdopterin synthase
   Cyclic pyranopterin monophosphate + Cu2+ + 2 MoaD Protein with thiocarboxylate => 5 H+ + 2 MoaD Protein with carboxylate + Molybdopterin  (cytosol)

33. Molybdopterin synthase sulfurylase
   ATP + H+ + MoaD Protein with carboxylate => MoaD Protein with bound AMP + Diphosphate  (cytosol)
   Genes: WP_015347851.1 or WP_015348949.1

34. Molybdopterin adenylyltransferase, EC 2.7.7.75
   ATP + H+ + Molybdopterin => Adenylated molybdopterin + Diphosphate  (cytosol)
   Genes: WP_015348769.1

35. Bis-molybdenum cofactor synthase
   Molybdenum cofactor + Adenylated molybdopterin => AMP + Bis-molybdenum cofactor + Cu2+  (cytosol)
   Genes: WP_015349304.1 or WP_015353584.1

36. Bis-molybdopterin guanine dinucleotide synthase (single GDP)
   Bis-molybdenum cofactor + GTP + H+ => Bis-molybdopterin mono-guanine dinucleotide + Diphosphate  (cytosol)
   Genes: WP_015353583.1

37. Bis-molybdopterin guanine dinucleotide synthase
   Bis-molybdopterin mono-guanine dinucleotide + GTP + H+ => Bis-molybdopterin guanine dinucleotide + Diphosphate  (cytosol)
   Genes: WP_015353583.1

38. Molybdenum cofactor synthase
   2 H+ + Molybdate + Adenylated molybdopterin => AMP + Cu2+ + H2O + Molybdenum cofactor  (cytosol)
   Genes: WP_015349304.1 or WP_015353584.1

39. Gamma-glutamylcysteine synthetase, EC 6.3.2.2
   ATP + L-Cysteine + L-Glutamate => ADP + Gamma-L-Glutamyl-L-cysteine + H+ + Phosphate  (cytosol)

40. Glutathione synthetase, EC 6.3.2.3
   ATP + Gamma-L-Glutamyl-L-cysteine + Glycine => ADP + Reduced glutathione + H+ + Phosphate  (cytosol)
   Genes: WP_015345637.1

41. Formaldehyde glutathione ligase (spontaneous), EC 4.4.1.22
   Formaldehyde + Reduced glutathione <=> Hydroxymethylglutathione  (cytosol)
   Genes: none (spontaneous)

42. Formaldehyde dehydrogenase, EC 1.1.1, 1.1.1.284
   Hydroxymethylglutathione + Nicotinamide adenine dinucleotide <=> S-Formylglutathione + H+ + Nicotinamide adenine dinucleotide - reduced  (cytosol)
   Genes: WP_015349311.1

43. S-Formylglutathione hydralase, EC 3.1.2.12
   S-Formylglutathione + H2O => Formate + Reduced glutathione + H+  (cytosol)
   Genes: WP_015349310.1

44. Glutamyl-tRNA synthetase, EC 6.1.1.24
   ATP + L-Glutamate + TRNA (Glu) => AMP + L-Glutamyl-tRNA(Glu) + Diphosphate  (cytosol)
   Genes: WP_015346904.1 or WP_044280281.1

45. Glutamyl-tRNA reductase, EC 1.2.1.70
   L-Glutamyl-tRNA(Glu) + H+ + Nicotinamide adenine dinucleotide phosphate - reduced => L-Glutamate 1-semialdehyde + Nicotinamide adenine dinucleotide phosphate + TRNA (Glu)  (cytosol)
   Genes: WP_015348628.1

46. Glutamate-1-semialdehyde aminotransferase, EC 5.4.3.8
   L-Glutamate 1-semialdehyde <=> 5-Amino-4-oxopentanoate  (cytosol)
   Genes: WP_015349875.1 or WP_044278339.1

47. Porphobilinogen synthase, EC 4.2.1.24
   2 5-Amino-4-oxopentanoate => H+ + 2 H2O + Porphobilinogen  (cytosol)
   Genes: WP_015349390.1

48. Hydroxymethylbilane synthase, EC 4.3.1.8
   H2O + 4 Porphobilinogen => Hydroxymethylbilane + 4 Ammonium  (cytosol)
   Genes: WP_015348629.1

49. Uroporphyrinogen-III synthase, EC 4.2.1.75
   Hydroxymethylbilane => H2O + Uroporphyrinogen III  (cytosol)
   Genes: WP_015348261.1 or WP_044280266.1

50. Uroporphyrinogen methyltransferase, EC 2.1.1.107
   2 S-Adenosyl-L-methionine + Uroporphyrinogen III => 2 S-Adenosyl-L-homocysteine + Dihydrosirohydrochlorin + H+  (cytosol)
   Genes: WP_015348261.1

51. Sirohydrochlorin dehydrogenase (NAD), EC 1.3.1.76
   Dihydrosirohydrochlorin + Nicotinamide adenine dinucleotide => H+ + Nicotinamide adenine dinucleotide - reduced + Sirohydrochlorin  (cytosol)
   Genes: WP_015348261.1 or WP_015348262.1

52. Uroporphyrinogen decarboxylase (uroporphyrinogen III), EC 4.1.1.37
   4 H+ + Uroporphyrinogen III => 4 CO2 + Coproporphyrinogen III  (cytosol)
   Genes: WP_015351469.1

53. Coproporphyrinogen oxidase (O2 required), EC 1.3.3.3
   Coproporphyrinogen III + 2 H+ + O2 => 2 CO2 + 2 H2O + Protoporphyrinogen IX  (cytosol)
   Genes: WP_015350343.1 or WP_015352897.1

54. Protoporphyrinogen oxidase (aerobic), EC 1.3.3.4
   1.5 O2 + Protoporphyrinogen IX => 3 H2O + Protoporphyrin  (cytosol)
   Genes: WP_015345826.1 or WP_015350931.1

55. Oxygen Independent coproporphyrinogen-III oxidase, EC 1.3.99.22
   2 S-Adenosyl-L-methionine + Coproporphyrinogen III => 2 CO2 + 2 5'-Deoxyadenosine + 2 L-Methionine + Protoporphyrinogen IX  (cytosol)
   Genes: WP_015351640.1

56. O-Phospho-4-hydroxy-L-threonine:2-oxoglutarate aminotransferase, EC 2.6.1.52
   L-Glutamate + 2-Oxo-3-hydroxy-4-phosphobutanoate <=> 2-Oxoglutarate + O-Phospho-4-hydroxy-L-threonine  (cytosol)
   Genes: WP_015350973.1

57. 4-amino-2-methyl-5-phosphomethylpyrimidine synthetase
   5-amino-1-(5-phospho-D-ribosyl)imidazole + H2O => 4-Amino-2-methyl-5-phosphomethylpyrimidine + 2 Formate + 4 H+  (cytosol)
   Genes: WP_015349281.1

58. Phosphomethylpyrimidine kinase, EC 2.7.4.7
   4-Amino-2-methyl-5-phosphomethylpyrimidine + ATP => 2-Methyl-4-amino-5-hydroxymethylpyrimidine diphosphate + ADP  (cytosol)
   Genes: WP_015350830.1 or WP_015351104.1

59. 2-Methyl-4-amino-5-hydroxymethylpyrimidine diphosphatase
   2-Methyl-4-amino-5-hydroxymethylpyrimidine diphosphate + H2O => 4-Amino-2-methyl-5-phosphomethylpyrimidine + H+ + Phosphate  (cytosol)
   Genes: WP_015350915.1

60. 4-amino-2-methyl-5-phosphomethylpyrimidine synthetase
   5-amino-1-(5-phospho-D-ribosyl)imidazole + H2O + Nicotinamide adenine dinucleotide => 4-Amino-2-methyl-5-phosphomethylpyrimidine + 2 Formate + 3 H+ + Nicotinamide adenine dinucleotide - reduced  (cytosol)
   Genes: WP_015349281.1

61. Aspartate 1-decarboxylase, EC 4.1.1.15
   L-Aspartate + H+ => Beta-Alanine + CO2  (cytosol)
   Genes: WP_015352920.1 or WP_015352953.1

62. Pantothenate synthase, EC 6.3.2.1
   Beta-Alanine + ATP + (R)-Pantoate => AMP + H+ + (R)-Pantothenate + Diphosphate  (cytosol)
   Genes: WP_015347928.1

63. Pantothenate kinase, EC 2.7.1.33
   ATP + (R)-Pantothenate => D-4'-Phosphopantothenate + ADP + H+  (cytosol)
   Genes: WP_015348251.1 or WP_015349359.1 or WP_015349367.1

64. Phosphopantothenate-cysteine ligase, EC 6.3.2.5
   D-4'-Phosphopantothenate + CTP + L-Cysteine => N-((R)-4-Phosphopantothenoyl)-L-cysteine + CMP + H+ + Diphosphate  (cytosol)
   Genes: WP_015350428.1

65. Phosphopantothenoylcysteine decarboxylase, EC 4.1.1.36
   N-((R)-4-Phosphopantothenoyl)-L-cysteine + H+ => CO2 + Pantetheine 4'-phosphate  (cytosol)
   Genes: WP_015350428.1

66. Pantetheine-phosphate adenylyltransferase, EC 2.7.7.3
   ATP + H+ + Pantetheine 4'-phosphate => Dephospho-CoA + Diphosphate  (cytosol)
   Genes: WP_015350099.1 or WP_015351451.1

67. Dephospho-CoA kinase, EC 2.7.1.24
   ATP + Dephospho-CoA => ADP + Coenzyme A + H+  (cytosol)
   Genes: WP_015349054.1

68. L-aspartate oxidase, EC 1.5.99
   L-Aspartate + Fumarate => H+ + Iminoaspartate + Succinate  (cytosol)

69. Quinolinate synthase, EC 2.5.1.72
   Dihydroxyacetone phosphate + Iminoaspartate => 2 H2O + Phosphate + Quinolinate  (cytosol)
   Genes: WP_015348569.1

70. Nicotinate-nucleotide diphosphorylase (carboxylating), EC 2.4.2.19
   2 H+ + 5-Phospho-alpha-D-ribose 1-diphosphate + Quinolinate => CO2 + Nicotinate D-ribonucleotide + Diphosphate  (cytosol)
   Genes: WP_086009896.1

71. Biotin synthase (ala-L producing)
   L-Cysteine + Dethiobiotin => L-Alanine + Biotin + 2 H+  (cytosol)
   Genes: WP_015346890.1

72. Biotin synthase, EC 2.8.1.6
   S-Adenosyl-L-methionine + Dethiobiotin + Sulfur => Biotin + 5'-Deoxyadenosine + H+ + L-Methionine  (cytosol)
   Genes: WP_015346890.1

73. Cyclic pyranopterin monophosphate synthase, EC 4.1.99.18
   GTP + H2O => Cyclic pyranopterin monophosphate + Diphosphate  (cytosol)
   Genes: WP_015347831.1 and WP_015349283.1

74. 3,4-Dihydroxy-2-butanone-4-phosphate synthase, EC 4.1.99.12
   D-Ribulose 5-phosphate => 3,4-dihydroxy-2-butanone 4-phosphate + Formate + H+  (cytosol)
   Genes: WP_015349303.1 or WP_044900558.1

75. Riboflavin synthase, EC 2.5.1.78
   4-(1-D-Ribitylamino)-5-aminouracil + 3,4-dihydroxy-2-butanone 4-phosphate => 6,7-Dimethyl-8-(1-D-ribityl)lumazine + 2 H2O + Phosphate  (cytosol)
   Genes: WP_015350757.1

76. Riboflavin synthase, EC 2.5.1.9
   2 6,7-Dimethyl-8-(1-D-ribityl)lumazine => 4-(1-D-Ribitylamino)-5-aminouracil + Riboflavin  (cytosol)

77. Riboflavin kinase, EC 2.7.1.26
   ATP + Riboflavin => ADP + FMN + H+  (cytosol)
   Genes: WP_015351909.1

78. FMN adenylyltransferase, EC 2.7.7.2
   ATP + FMN + H+ => Flavin adenine dinucleotide oxidized + Diphosphate  (cytosol)
   Genes: WP_015351909.1

79. FMN reductase, EC 1.5.1.42
   FMN + H+ + Nicotinamide adenine dinucleotide - reduced => Reduced FMN + Nicotinamide adenine dinucleotide  (cytosol)
   Genes: WP_015351551.1

80. Erythrose 4-phosphate dehydrogenase, EC 1.2.1.72
   D-Erythrose 4-phosphate + H2O + Nicotinamide adenine dinucleotide <=> 4-Phospho-D-erythronate + 2 H+ + Nicotinamide adenine dinucleotide - reduced  (cytosol)
   Genes: WP_015348812.1

81. Erythronate 4-phosphate (4per) dehydrogenase, EC 1.1.1.290
   4-Phospho-D-erythronate + Nicotinamide adenine dinucleotide <=> H+ + Nicotinamide adenine dinucleotide - reduced + 2-Oxo-3-hydroxy-4-phosphobutanoate  (cytosol)

82. GDP diphosphokinase, EC 2.7.6.5
   ATP + GDP => AMP + H+ + Guanosine 3',5'-bis(diphosphate)  (cytosol)
   Genes: WP_015350290.1

83. Guanosine-3',5'-bis(diphosphate) 3'-diphosphatase, EC 3.1.7.2
   H2O + Guanosine 3',5'-bis(diphosphate) => GDP + Diphosphate  (cytosol)
   Genes: WP_015350736.1

84. Glutathione hydralase (periplasmic), EC 3.4.19, 3.4.19.13
   Reduced glutathione + H2O => Cys-Gly + L-Glutamate  (periplasm)
   Genes: WP_015347012.1

85. GTP cyclohydrolase I, EC 3.5.4.16
   GTP + H2O => 2-Amino-4-hydroxy-6-(erythro-1,2,3-trihydroxypropyl)dihydropteridine triphosphate + Formate + H+  (cytosol)
   Genes: WP_044282169.1 or WP_044283738.1

86. Dihydroneopterin triphosphate pyrophosphatase, EC 3.6.1.67
   2-Amino-4-hydroxy-6-(erythro-1,2,3-trihydroxypropyl)dihydropteridine triphosphate + H2O => Dihydroneopterin monophosphate + H+ + Diphosphate  (cytosol)
   Genes: WP_015347833.1 or WP_015350391.1 or WP_015351646.1 or WP_015352278.1 or WP_044278434.1

87. Dihydroneopterin monophosphate dephosphorylase, EC 3.6.1.-
   Dihydroneopterin monophosphate + H2O => Dihydroneopterin + Phosphate  (cytosol)
   Genes: WP_015351646.1 or WP_015352278.1 or WP_044278434.1 or WP_044280898.1

88. Dihydroneopterin aldolase reversible, EC 4.1.2.25
   Dihydroneopterin <=> 6-hydroxymethyl dihydropterin + Glycolaldehyde  (cytosol)
   Genes: WP_015352067.1 or WP_015352992.1

89. 6-hydroxymethyl-dihydropterin pyrophosphokinase, EC 2.7.6.3
   6-hydroxymethyl dihydropterin + ATP => 6-hydroxymethyl-dihydropterin pyrophosphate + AMP + H+  (cytosol)
   Genes: WP_015352070.1

90. GTP cyclohydrolase II (25drapp), EC 3.5.4.25
   GTP + 3 H2O => 2,5-Diamino-6-(ribosylamino)-4-(3H)-pyrimidinone 5'-phosphate + Formate + 2 H+ + Diphosphate  (cytosol)
   Genes: WP_015349303.1 or WP_044900558.1

91. Diaminohydroxyphosphoribosylaminopryrimidine deaminase (25drapp), EC 3.5.4.26
   2,5-Diamino-6-(ribosylamino)-4-(3H)-pyrimidinone 5'-phosphate + H+ + H2O => 5-Amino-6-(5'-phosphoribosylamino)uracil + Ammonium  (cytosol)
   Genes: WP_015350759.1

92. 5-amino-6-(5-phosphoribosylamino)uracil reductase, EC 1.1.1.193
   5-Amino-6-(5'-phosphoribosylamino)uracil + H+ + Nicotinamide adenine dinucleotide phosphate - reduced => 5-Amino-6-(5'-phosphoribitylamino)uracil + Nicotinamide adenine dinucleotide phosphate  (cytosol)
   Genes: WP_015350759.1

93. Pyrimidine phosphatase, EC 3.1.3.-
   5-Amino-6-(5'-phosphoribitylamino)uracil + H2O => 4-(1-D-Ribitylamino)-5-aminouracil + Phosphate  (cytosol)

94. GTP diphosphokinase, EC 2.7.6.5
   ATP + GTP => AMP + Guanosine 3'-diphosphate 5'-triphosphate + H+  (cytosol)
   Genes: WP_015346995.1 or WP_015350290.1

95. Guanosine 3'-diphosphate 5'-triphosphate 3'-diphosphatase, EC 3.1.7.2
   Guanosine 3'-diphosphate 5'-triphosphate + H2O => GTP + Diphosphate  (cytosol)
   Genes: WP_015350736.1

96. Hydroxymethylpyrimidine kinase (ATP), EC 2.7.1.49
   4-Amino-5-hydroxymethyl-2-methylpyrimidine + ATP => 4-Amino-2-methyl-5-phosphomethylpyrimidine + ADP + H+  (cytosol)
   Genes: WP_015350830.1 or WP_015351104.1

97. Isochorismate synthase, EC 5.4.4.2
   Chorismate <=> Isochorismate  (cytosol)
   Genes: WP_015349864.1 or WP_015350001.1

98. Isochorismatase, EC 3.3.2.1
   H2O + Isochorismate => 2,3-Dihydro-2,3-dihydroxybenzoate + Pyruvate  (cytosol)
   Genes: WP_015349866.1

99. 2,3-dihydro-2,3-dihydroxybenzoate dehydrogenase, EC 1.3.1.28
   2,3-Dihydro-2,3-dihydroxybenzoate + Nicotinamide adenine dinucleotide <=> 2,3-Dihydroxybenzoate + H+ + Nicotinamide adenine dinucleotide - reduced  (cytosol)
   Genes: WP_015349863.1

100. 2,3-dihydroxybenzoate adenylate synthase, EC 2.7.7.58
   2,3-Dihydroxybenzoate + ATP + H+ => (2,3-Dihydroxybenzoyl)adenylate + Diphosphate  (cytosol)
   Genes: WP_015349865.1

101. Enterochelin synthase
   3 (2,3-Dihydroxybenzoyl)adenylate + 3 L-seryl-AMP => 6 AMP + Enterochelin + 9 H+  (cytosol)
   Genes: WP_015352218.1

102. Isopentenyl-diphosphate D-isomerase, EC 5.3.3.2
   Isopentenyl diphosphate <=> Dimethylallyl diphosphate  (cytosol)
   Genes: WP_015347631.1 or WP_015351039.1

103. Dimethylallyltranstransferase, EC 2.5.1.1
   Dimethylallyl diphosphate + Isopentenyl diphosphate => Geranyl diphosphate + Diphosphate  (cytosol)
   Genes: WP_015349823.1 or WP_015350637.1 or WP_086009831.1

104. Geranyltranstransferase, EC 2.5.1.10
   Geranyl diphosphate + Isopentenyl diphosphate => Farnesyl diphosphate + Diphosphate  (cytosol)
   Genes: WP_015346518.1 or WP_015350637.1 or WP_086009831.1

105. Octaprenyl pyrophosphate synthase, EC 2.5.1.90
   Farnesyl diphosphate + 5 Isopentenyl diphosphate => All-trans-Octaprenyl diphosphate + 5 Diphosphate  (cytosol)
   Genes: WP_086009831.1

106. 1,4-dihydroxy-2-naphthoate octaprenyltransferase
   1,4-Dihydroxy-2-naphthoate + All-trans-Octaprenyl diphosphate => 2-Demethylmenaquinone 8 + CO2 + H+ + Diphosphate  (cytosol)
   Genes: WP_015349998.1

107. S-adenosylmethione:2-demethylmenaquinone methyltransferase
   2-Demethylmenaquinone 8 + S-Adenosyl-L-methionine => S-Adenosyl-L-homocysteine + H+ + Menaquinone 8  (cytosol)
   Genes: WP_015346038.1 or WP_015350003.1

108. 1,4-dihydroxy-2-naphthoate octaprenyltransferase, EC 2.5.1.74
   1,4-Dihydroxy-2-naphthoate + H+ + All-trans-Octaprenyl diphosphate => 2-Demethylmenaquinol 8 + CO2 + Diphosphate  (cytosol)
   Genes: WP_015349998.1

109. S-adenosylmethione:2-demthylmenaquinole methyltransferase (menaquinone 8), EC 2.1.1.163
   2-Demethylmenaquinol 8 + S-Adenosyl-L-methionine => S-Adenosyl-L-homocysteine + H+ + Menaquinol 8  (cytosol)
   Genes: WP_015350003.1

110. Undecaprenyl diphosphate synthase, EC 2.5.1, 2.5.1.31, 2.5.1.
   Farnesyl diphosphate + 8 Isopentenyl diphosphate => 8 Diphosphate + Undecaprenyl diphosphate  (cytosol)
   Genes: WP_044279942.1

111. Lipoyl(octanoyl) transferase
   H+ + Octanoyl-ACP (n-C8:0ACP) => Acyl carrier protein + Octanoate (protein bound)  (cytosol)
   Genes: WP_015349301.1

112. 3-methyl-2-oxobutanoate hydroxymethyltransferase, EC 2.1.2.11
   3-Methyl-2-oxobutanoate + H2O + 5,10-Methylenetetrahydrofolate => 2-Dehydropantoate + 5,6,7,8-Tetrahydrofolate  (cytosol)
   Genes: WP_015347927.1

113. 2-dehydropantoate 2-reductase, EC 1.1.1.169
   2-Dehydropantoate + H+ + Nicotinamide adenine dinucleotide phosphate - reduced => Nicotinamide adenine dinucleotide phosphate + (R)-Pantoate  (cytosol)
   Genes: WP_015349170.1

114. NAD diphosphatase, EC 3.6.1.9
   H2O + Nicotinamide adenine dinucleotide => AMP + 2 H+ + NMN  (cytosol)
   Genes: WP_015351757.1 or WP_044278378.1

115. Nicotinamide-nucleotide adenylyltransferase, EC 2.7.7.18
   ATP + H+ + NMN => Nicotinamide adenine dinucleotide + Diphosphate  (cytosol)
   Genes: WP_015349333.1

116. NAD kinase, EC 2.7.1.23
   ATP + Nicotinamide adenine dinucleotide => ADP + H+ + Nicotinamide adenine dinucleotide phosphate  (cytosol)
   Genes: WP_015351457.1

117. NAD synthase (nh3), EC 6.3.1.5
   ATP + Deamino-NAD+ + Ammonium => AMP + H+ + Nicotinamide adenine dinucleotide + Diphosphate  (cytosol)
   Genes: WP_015348786.1 or WP_015352966.1

118. Nmn hydrolysis, EC 3.1.3.5
   H2O + NMN => Phosphate + N Ribosylnicotinamide C11H15N2O5  (extracellular space)
   Genes: WP_015351061.1

119. Nicotinamidase, EC 3.5.1.19
   H2O + Nicotinamide => Nicotinate + Ammonium  (cytosol)
   Genes: WP_015351297.1

120. Nicotinic acid mononucleotide pyrophosphorylase, EC 6.3.4.21
   ATP + H2O + Nicotinate + 5-Phospho-alpha-D-ribose 1-diphosphate => ADP + Nicotinate D-ribonucleotide + Phosphate + Diphosphate  (cytosol)
   Genes: WP_015351694.1

121. Pyridoxal kinase, EC 2.7.1.35
   ATP + Pyridoxal => ADP + H+ + Pyridoxal 5'-phosphate  (cytosol)

122. (L-seryl)adenylate synthase
   ATP + H+ + L-Serine <=> Diphosphate + L-seryl-AMP  (cytosol)
   Genes: WP_015347665.1 or WP_015349867.1

123. O-succinylbenzoate-CoA synthase, EC 4.2.1.113
   2-Succinyl-6-hydroxy-2,4-cyclohexadiene-1-carboxylate => H2O + O-Succinylbenzoate  (cytosol)

124. O-succinylbenzoate-CoA ligase, EC 6.2.1.26
   ATP + Coenzyme A + O-Succinylbenzoate => AMP + Diphosphate + O-Succinylbenzoyl-CoA  (cytosol)
   Genes: WP_015347185.1 or WP_015348882.1 or WP_015349996.1

125. Naphthoate synthase, EC 4.1.3.36
   O-Succinylbenzoyl-CoA => Coenzyme A + 1,4-Dihydroxy-2-naphthoate  (cytosol)
   Genes: WP_015349211.1

126. Tyrosine lyase, EC 4.1.99.19
   S-Adenosyl-L-methionine + Nicotinamide adenine dinucleotide phosphate - reduced + L-Tyrosine => P-Cresol + 5'-Deoxyadenosine + Dehydroglycine + H+ + L-Methionine + Nicotinamide adenine dinucleotide phosphate  (cytosol)
   Genes: WP_015350224.1

Genes: WP_015350915.1, WP_015350143.1, WP_015347310.1, WP_015347311.1, WP_015347063.1, WP_015347451.1, WP_015350003.1, WP_015346038.1, WP_015349281.1, WP_015350759.1, WP_015352920.1, WP_015352953.1, WP_015349304.1, WP_015353584.1, WP_015353583.1, WP_015346890.1, WP_015347831.1, WP_015349283.1, WP_015350343.1, WP_015352897.1, WP_015351640.1, WP_015349303.1, WP_044900558.1, WP_015349863.1, WP_015349865.1, WP_015352091.1, WP_015350406.1, WP_044283686.1, WP_015349998.1, WP_015352067.1, WP_015352992.1, WP_015349823.1, WP_015350637.1, WP_086009831.1, WP_015351646.1, WP_015352278.1, WP_044278434.1, WP_044280898.1, WP_015347833.1, WP_015350391.1, WP_015349054.1, WP_015349170.1, WP_015350636.1, WP_015348812.1, WP_015352218.1, WP_015349311.1, WP_015347258.1, WP_015351909.1, WP_015351551.1, WP_015349875.1, WP_044278339.1, WP_015350290.1, WP_015350736.1, WP_015348628.1, WP_015346904.1, WP_044280281.1, WP_015346518.1, WP_015347012.1, WP_015345637.1, WP_044282169.1, WP_044283738.1, WP_015346995.1, WP_015351413.1, WP_015348629.1, WP_015350830.1, WP_015351104.1, WP_015352070.1, WP_015351026.1, WP_015351027.1, WP_015351028.1, WP_015349864.1, WP_015350001.1, WP_015349866.1, WP_015345709.1, WP_015347631.1, WP_015351039.1, WP_015349301.1, WP_015349298.1, WP_015347927.1, WP_015348769.1, WP_015347851.1, WP_015348949.1, WP_015351757.1, WP_044278378.1, WP_015351457.1, WP_015348786.1, WP_015352966.1, WP_015351694.1, WP_015349333.1, WP_015351061.1, WP_015351297.1, WP_086009896.1, WP_015349211.1, WP_015350973.1, WP_015347928.1, WP_015346916.1, WP_015350402.1, WP_015346100.1, WP_015350404.1, WP_015348251.1, WP_015349359.1, WP_015349367.1, WP_015349390.1, WP_015350428.1, WP_015345826.1, WP_015350931.1, WP_015350099.1, WP_015351451.1, WP_015348569.1, WP_015350757.1, WP_015347665.1, WP_015349867.1, WP_015349310.1, WP_015348261.1, WP_015348262.1, WP_015347185.1, WP_015348882.1, WP_015349996.1, WP_015349285.1, WP_015350223.1, WP_015348556.1, WP_015351106.1, WP_015352833.1, WP_015350224.1, WP_044279942.1, WP_044280266.1, WP_015351469.1